Acetyl-CoA biosynthesis in Alkalispirochaeta americana

Class: Metabolic intermediate biosynthesis. Proteins placed by automatic annotation (unreviewed entries).

Sub-pathway: acetyl-CoA from acetate
Step 1 of 2: acetate kinase (EC 2.7.2.1). Genes: ackA (SAMN05920897_11264, A0A1N6UHF0), ackA (SAMN05920897_11535, A0A1N6VPC5)
  acetate + ATP = acetyl phosphate + ADP [RHEA:11352]
